Organism: Anacardium occidentale
Source: CashewCyc enzyme list, placed on PMN pathways by enzyme name (computationally predicted pathway/genome database)

Reactions in order:
1. geranyl diphosphate => (+)-bornyl-diphosphate (EC 5.5.1.8)
   no enzyme is linked to this step in the database
2. (+)-bornyl-diphosphate + H2O => (+)-borneol + diphosphate (EC 3.1.3)
   no enzyme is linked to this step in the database
3. (+)-borneol + NAD+ => (+)-camphor + NADH + H+ (EC 1.1.1.198)
   enzyme: (+)-borneol dehydrogenase, encoded by Anaoc.0011s1027, Anaoc.0001s1624

Genes (2): Anaoc.0011s1027, Anaoc.0001s1624

Pathway name: (+)-camphor biosynthesis

Identifier: PWY-6990
Synonyms: (R)-camphor biosynthesis
Pathway class: Camphor Biosynthesis
Linked pathways: geranyl diphosphate -> geranyl diphosphate biosynthesis
Evidence in the reference record: computational

Summary (from the reference record of this pathway):
Camphor is a bicyclic monoterpene with a characteristic pungent odor and taste. Two enantiomers occur naturally - (+)-camphor, which is produced by several trees, including the camphor tree (Cinnamomum camphora), and (-)-camphor, which is found in essential oils of several plants (see (-)-camphor biosynthesis). (+)-camphor is one of the major components of the volatile oil of sage (Salvia officinalis), where it appears to function as a phytotoxin inhibiting the growth of competing grasses. Immature sage leaves synthesize and accumulate camphor most rapidly, and the camphor content of the leaves increases as they expand [PMID 16661761]. The first proposal for a pathway for (+)-camphor biosynthesis suggested that neryl diphosphate was converted to (+)-borneol, which was then dehydrogenated to camphor [PMID 10906]. Subsequent studies showed that a cyclic pyrophosphate intermediate was involved [PMID 921300] and that the preferred precursor was geranyl diphosphate, rather than neryl diphosphate [PMID 42356], leading to the pathway described here. The first pathway enzyme to be partially purifed and characterized was (+)-borneol dehydrogenase, which catalyzes the last step in the pathway [PMID 677891]. This was followed by a partial purification of (+)-bornyl-diphosphate diphosphatase [PMID 42357] and (+)-bornyl diphosphate synthase [PMID 42356, 9614092].
